Biosynthesis of type II polyketide backbone - Streptomyces lydicus A02
KEGG pathway sld01056
Organism: Streptomyces lydicus A02 (Prokaryotes > Bacteria > Actinomycetota > Streptomyces)
Genes are placed on KEGG's reference pathway by orthology. The organism may not use every step.
Class: Metabolism > Metabolism of terpenoids and polyketides

[Reactions]
  Malonyl-CoA => 3,5,7,9,11,13,15-Heptaoxo-hexadecanoyl-[acp]. 8 Malonyl-CoA + Acyl-carrier protein <=> 3,5,7,9,11,13,15-Heptaoxo-hexadecanoyl-[acp] + 8 CO2 + 8 CoA (R09258, EC 2.3.1.-). Catalysed by minimal PKS ketosynthase (KS/KS alpha): T261_6830, T261_0018; minimal PKS chain-length factor (CLF/KS beta): T261_6831, T261_0019; minimal PKS acyl carrier protein: T261_0020, T261_6832.
  3,5,7,9,11,13,15-Heptaoxo-hexadecanoyl-[acp] <=> 7,9,12-Octaketide intermediate 1 (R09259). Catalysed by minimal PKS ketosynthase (KS/KS alpha): T261_6830, T261_0018; minimal PKS chain-length factor (CLF/KS beta): T261_6831, T261_0019; minimal PKS acyl carrier protein: T261_0020, T261_6832.
  7,9,12-Octaketide intermediate 1 => 7,9,12-Octaketide intermediate 2. 7,9,12-Octaketide intermediate 1 + NADPH + H+ <=> 7,9,12-Octaketide intermediate 2 + NADP+ (R09262, EC 1.1.1.-). Catalysed by ketoreductase: T261_6833.
  7,9,12-Octaketide intermediate 2 => 7,9,12-Octaketide intermediate 3. 7,9,12-Octaketide intermediate 2 <=> 7,9,12-Octaketide intermediate 3 + 2 H2O (R09265, EC 4.2.1.-). Catalysed by aromatase: T261_6834.
  Malonamoyl-[acyl-carrier protein] + Malonyl-CoA => 18-Carbamoyl-3,5,7,9,11,13,15,17-octaoxooctadecanoyl-[acp]. Malonamoyl-[acyl-carrier protein] + 8 Malonyl-CoA <=> 18-Carbamoyl-3,5,7,9,11,13,15,17-octaoxooctadecanoyl-[acp] + 8 CO2 + 8 CoA (R11516, EC 2.3.1.260). Catalysed by minimal PKS ketosynthase (KS/KS alpha): T261_6830, T261_0018; minimal PKS chain-length factor (CLF/KS beta): T261_6831, T261_0019; minimal PKS acyl carrier protein: T261_0020, T261_6832.
  18-Carbamoyl-3,5,7,9,11,13,15,17-octaoxooctadecanoyl-[acp] => C-9 Reduced nonaketamide. 18-Carbamoyl-3,5,7,9,11,13,15,17-octaoxooctadecanoyl-[acp] + NADPH + H+ <=> C-9 Reduced nonaketamide + NADP+ (R06642, EC 1.1.1.-). Catalysed by ketoreductase: T261_6833.
  Malonyl-CoA => 3,5,7,9,11,13,15,17,19-Nonaoxo-eicosanoyl-[acp]. 10 Malonyl-CoA + Acyl-carrier protein <=> 3,5,7,9,11,13,15,17,19-Nonaoxo-eicosanoyl-[acp] + 10 CO2 + 10 CoA (R06643, EC 2.3.1.235, 2.3.1.-). Catalysed by minimal PKS ketosynthase (KS/KS alpha): T261_6830, T261_0018; minimal PKS chain-length factor (CLF/KS beta): T261_6831, T261_0019; minimal PKS acyl carrier protein: T261_0020, T261_6832.
  7,9,12-Decaketide intermediate 1 => 7,9,12-Decaketide intermediate 2. 7,9,12-Decaketide intermediate 1 + NADPH + H+ <=> 7,9,12-Decaketide intermediate 2 + NADP+ (R09263, EC 1.1.1.-). Catalysed by ketoreductase: T261_6833.
  Acetyl-CoA + Malonyl-CoA => 3,5,7,9,11,13,15-Heptaoxo-hexadecanoyl-[acp]. Acetyl-CoA + 7 Malonyl-CoA + Acyl-carrier protein <=> 3,5,7,9,11,13,15-Heptaoxo-hexadecanoyl-[acp] + 7 CO2 + 7 CoA (R06635, EC 2.3.1.-). Catalysed by minimal PKS ketosynthase (KS/KS alpha): T261_6830, T261_0018; minimal PKS chain-length factor (CLF/KS beta): T261_6831, T261_0019; minimal PKS acyl carrier protein: T261_0020, T261_6832.
  Butanoyl-CoA + Malonyl-CoA => 3,5,7,9,11,13,15-Heptaoxo-octadecanoyl-[acp]. Butanoyl-CoA + 7 Malonyl-CoA + Acyl-carrier protein <=> 3,5,7,9,11,13,15-Heptaoxo-octadecanoyl-[acp] + 7 CO2 + 7 CoA (R06637, EC 2.3.1.-). Catalysed by minimal PKS ketosynthase (KS/KS alpha): T261_6830, T261_0018; minimal PKS chain-length factor (CLF/KS beta): T261_6831, T261_0019; minimal PKS acyl carrier protein: T261_0020, T261_6832.
  Malonyl-CoA + Propanoyl-CoA => 3,5,7,9,11,13,15,17,19-Nonaoxo-henicosanoyl-[acp]. Propanoyl-CoA + 9 Malonyl-CoA + Acyl-carrier protein <=> 3,5,7,9,11,13,15,17,19-Nonaoxo-henicosanoyl-[acp] + 9 CO2 + 9 CoA (R06644, EC 2.3.1.-). Catalysed by minimal PKS ketosynthase (KS/KS alpha): T261_6830, T261_0018; minimal PKS chain-length factor (CLF/KS beta): T261_6831, T261_0019; minimal PKS acyl carrier protein: T261_0020, T261_6832.
  Links 7,9,12-Decaketide intermediate 4 and 7,9,12-Decaketide intermediate 5. 7,9,12-Decaketide intermediate 4 + NADPH + H+ <=> 7,9,12-Decaketide intermediate 5 + NADP+ (R09264, EC 1.1.1.-). Catalysed by ketoreductase: T261_6833.
  Butanoyl-CoA + Malonyl-CoA => 3,5,7,9,11,13,15,17,19-Nonaoxo-docosanoyl-[acp]. Butanoyl-CoA + 9 Malonyl-CoA + Acyl-carrier protein <=> 3,5,7,9,11,13,15,17,19-Nonaoxo-docosanoyl-[acp] + 9 CO2 + 9 CoA (R06645, EC 2.3.1.-). Catalysed by minimal PKS ketosynthase (KS/KS alpha): T261_6830, T261_0018; minimal PKS chain-length factor (CLF/KS beta): T261_6831, T261_0019; minimal PKS acyl carrier protein: T261_0020, T261_6832.

[Compounds on the reference map, across all species]
Acetyl-CoA; Malonyl-CoA; Propanoyl-CoA; Butanoyl-CoA; 3,5,7,9,11,13,15-Heptaoxo-hexadecanoyl-[acp]; 3,5,7,9,11,13,15-Heptaoxo-octadecanoyl-[acp]; 3,5,7,9,11,13,15,17,19-Nonaoxo-eicosanoyl-[acp]; 3,5,7,9,11,13,15,17,19-Nonaoxo-henicosanoyl-[acp]; 3,5,7,9,11,13,15,17,19-Nonaoxo-docosanoyl-[acp]; 18-Carbamoyl-3,5,7,9,11,13,15,17-octaoxooctadecanoyl-[acp]; C-9 Reduced nonaketamide; Nonaketamide monocyclic intermediate; 7,9,12-Octaketide intermediate 1; 7,9,12-Octaketide intermediate 2; 7,9,12-Octaketide intermediate 3; 7,9,12-Decaketide intermediate 1; 7,9,12-Decaketide intermediate 2; 7,9,12-Decaketide intermediate 3; 7,9,12-Decaketide intermediate 4; 7,9,12-Decaketide intermediate 5; 7,9,12-Decaketide intermediate 6; 7,12-Decaketide intermediate 1; 9,14-Decaketide intermediate 1; Malonamoyl-[acyl-carrier protein]

[Modules complete in this genome]
  Type II polyketide backbone biosynthesis, acyl-CoA + malonyl-CoA => polyketide (M00778)

[Related pathways]
  Tetracycline biosynthesis; Valine, leucine and isoleucine degradation; Pyruvate metabolism; Butanoate metabolism; Biosynthesis of type II polyketide products
